Solute transport > channels > ligand-gated cation channel (GLR)
Capsicum annuum, MapMan bin assignment (PLAZA 5.0)

Identifier: 24.3.9
Parent bin: Solute transport > channels

Genes assigned to this bin (29):
CAN.G1030.17, CAN.G1030.3, CAN.G1030.4, CAN.G1030.5, CAN.G1030.7, CAN.G1166.20, CAN.G1238.23, CAN.G1633.10, CAN.G1633.11, CAN.G1633.12, CAN.G1633.5, CAN.G1633.6, CAN.G1633.7, CAN.G1633.8, CAN.G1633.9, CAN.G1645.1, CAN.G186.10, CAN.G308.1, CAN.G308.2, CAN.G308.3, CAN.G311.139, CAN.G698.11, CAN.G79.64, CAN.G790.27, CAN.G790.28,
CAN.G790.31, CAN.G846.10, CAN.G846.8, CAN.G846.9
